# Fatty acid degradation - Phytohabitans suffuscus
KEGG pathway psuu00071
Organism: Phytohabitans suffuscus (Prokaryotes > Bacteria > Actinomycetota > Phytohabitans)
The steps and any description are KEGG's general ones. This genome's genes are matched to them by orthology.
Class: Metabolism > Lipid metabolism

beta-Oxidation (module M00087, complete in this genome):
1) Palmitoyl-CoA => trans-Hexadec-2-enoyl-CoA. Palmitoyl-CoA + FAD <=> trans-Hexadec-2-enoyl-CoA + FADH2 (R01279, EC 1.3.8.7, 1.3.8.8). Catalysed by acyl-CoA dehydrogenase: acd_2 (Psuf_058980), acd_3 (Psuf_059280), Psuf_065350, Psuf_000940, acd_4 (Psuf_087900), acd_1 (Psuf_003730), Psuf_010760, Psuf_012000; long-chain-acyl-CoA dehydrogenase: Psuf_050940.
2) trans-Hexadec-2-enoyl-CoA <=> (S)-3-Hydroxyhexadecanoyl-CoA. (S)-3-Hydroxyhexadecanoyl-CoA <=> trans-Hexadec-2-enoyl-CoA + H2O (R04738, EC 4.2.1.17). Catalysed by enoyl-CoA hydratase: Psuf_047520, Psuf_059350; 3-hydroxyacyl-CoA dehydrogenase / enoyl-CoA hydratase / 3-hydroxybutyryl-CoA epimerase: Psuf_001520.
3) (S)-3-Hydroxyhexadecanoyl-CoA <=> 3-Oxopalmitoyl-CoA. (S)-3-Hydroxyhexadecanoyl-CoA + NAD+ <=> 3-Oxopalmitoyl-CoA + NADH + H+ (R04737, EC 1.1.1.35). Catalysed by 3-hydroxyacyl-CoA dehydrogenase / enoyl-CoA hydratase / 3-hydroxybutyryl-CoA epimerase: Psuf_001520.
4) 3-Oxopalmitoyl-CoA <=> Tetradecanoyl-CoA + Acetyl-CoA. Tetradecanoyl-CoA + Acetyl-CoA <=> CoA + 3-Oxopalmitoyl-CoA (R03991, EC 2.3.1.16). Catalysed by acetyl-CoA acyltransferase: atoB_2 (Psuf_059250), fadA_2 (Psuf_033610), fadA_3 (Psuf_051990), Psuf_010940, fadA_1 (Psuf_012070).
5) Tetradecanoyl-CoA => trans-Tetradec-2-enoyl-CoA. Tetradecanoyl-CoA + FAD <=> trans-Tetradec-2-enoyl-CoA + FADH2 (R03990, EC 1.3.8.7, 1.3.8.8). Catalysed by acyl-CoA dehydrogenase: acd_2, acd_3, Psuf_065350, Psuf_000940, acd_4, acd_1, Psuf_010760, Psuf_012000; long-chain-acyl-CoA dehydrogenase: Psuf_050940.
6) trans-Tetradec-2-enoyl-CoA <=> (S)-3-Hydroxytetradecanoyl-CoA. (S)-3-Hydroxytetradecanoyl-CoA <=> trans-Tetradec-2-enoyl-CoA + H2O (R04740, EC 4.2.1.17). Catalysed by enoyl-CoA hydratase: Psuf_047520, Psuf_059350; 3-hydroxyacyl-CoA dehydrogenase / enoyl-CoA hydratase / 3-hydroxybutyryl-CoA epimerase: Psuf_001520.
7) (S)-3-Hydroxytetradecanoyl-CoA <=> 3-Oxotetradecanoyl-CoA. (S)-3-Hydroxytetradecanoyl-CoA + NAD+ <=> 3-Oxotetradecanoyl-CoA + NADH (R04739, EC 1.1.1.35). Catalysed by 3-hydroxyacyl-CoA dehydrogenase / enoyl-CoA hydratase / 3-hydroxybutyryl-CoA epimerase: Psuf_001520.
8) 3-Oxotetradecanoyl-CoA <=> Lauroyl-CoA + Acetyl-CoA. Lauroyl-CoA + Acetyl-CoA <=> CoA + 3-Oxotetradecanoyl-CoA (R03858, EC 2.3.1.16). Catalysed by acetyl-CoA acyltransferase: atoB_2, fadA_2, fadA_3, Psuf_010940, fadA_1.
9) Lauroyl-CoA => 2-trans-Dodecenoyl-CoA. Lauroyl-CoA + FAD <=> 2-trans-Dodecenoyl-CoA + FADH2 (R03857, EC 1.3.8.7, 1.3.8.8). Catalysed by acyl-CoA dehydrogenase: acd_2, acd_3, Psuf_065350, Psuf_000940, acd_4, acd_1, Psuf_010760, Psuf_012000; long-chain-acyl-CoA dehydrogenase: Psuf_050940.
10) 2-trans-Dodecenoyl-CoA <=> (S)-3-Hydroxydodecanoyl-CoA. (S)-3-Hydroxydodecanoyl-CoA <=> 2-trans-Dodecenoyl-CoA + H2O (R04170, EC 4.2.1.17). Catalysed by enoyl-CoA hydratase: Psuf_047520, Psuf_059350; 3-hydroxyacyl-CoA dehydrogenase / enoyl-CoA hydratase / 3-hydroxybutyryl-CoA epimerase: Psuf_001520.
11) (S)-3-Hydroxydodecanoyl-CoA <=> 3-Oxododecanoyl-CoA. (S)-3-Hydroxydodecanoyl-CoA + NAD+ <=> 3-Oxododecanoyl-CoA + NADH + H+ (R04741, EC 1.1.1.35). Catalysed by 3-hydroxyacyl-CoA dehydrogenase / enoyl-CoA hydratase / 3-hydroxybutyryl-CoA epimerase: Psuf_001520.
12) 3-Oxododecanoyl-CoA <=> Decanoyl-CoA + Acetyl-CoA. Decanoyl-CoA + Acetyl-CoA <=> CoA + 3-Oxododecanoyl-CoA (R04742, EC 2.3.1.16). Catalysed by acetyl-CoA acyltransferase: atoB_2, fadA_2, fadA_3, Psuf_010940, fadA_1.
13) Decanoyl-CoA => trans-Dec-2-enoyl-CoA. Decanoyl-CoA + FAD <=> trans-Dec-2-enoyl-CoA + FADH2 (R04754, EC 1.3.8.7, 1.3.8.8). Catalysed by acyl-CoA dehydrogenase: acd_2, acd_3, Psuf_065350, Psuf_000940, acd_4, acd_1, Psuf_010760, Psuf_012000; long-chain-acyl-CoA dehydrogenase: Psuf_050940.
14) trans-Dec-2-enoyl-CoA <=> (S)-Hydroxydecanoyl-CoA. (S)-Hydroxydecanoyl-CoA <=> trans-Dec-2-enoyl-CoA + H2O (R04744, EC 4.2.1.17). Catalysed by enoyl-CoA hydratase: Psuf_047520, Psuf_059350; 3-hydroxyacyl-CoA dehydrogenase / enoyl-CoA hydratase / 3-hydroxybutyryl-CoA epimerase: Psuf_001520.
15) (S)-Hydroxydecanoyl-CoA <=> 3-Oxodecanoyl-CoA. Reaction R04743. No gene is listed for this step.
16) 3-Oxodecanoyl-CoA <=> Octanoyl-CoA + Acetyl-CoA. Octanoyl-CoA + Acetyl-CoA <=> CoA + 3-Oxodecanoyl-CoA (R03778, EC 2.3.1.16). Catalysed by acetyl-CoA acyltransferase: atoB_2, fadA_2, fadA_3, Psuf_010940, fadA_1.
17) Octanoyl-CoA => trans-Oct-2-enoyl-CoA. Octanoyl-CoA + FAD <=> trans-Oct-2-enoyl-CoA + FADH2 (R03777, EC 1.3.8.7, 1.3.8.8). Catalysed by acyl-CoA dehydrogenase: acd_2, acd_3, Psuf_065350, Psuf_000940, acd_4, acd_1, Psuf_010760, Psuf_012000; long-chain-acyl-CoA dehydrogenase: Psuf_050940.
18) trans-Oct-2-enoyl-CoA <=> (S)-3-Hydroxyoctanoyl-CoA. (S)-3-Hydroxyoctanoyl-CoA <=> trans-Oct-2-enoyl-CoA + H2O (R04746, EC 4.2.1.17). Catalysed by enoyl-CoA hydratase: Psuf_047520, Psuf_059350; 3-hydroxyacyl-CoA dehydrogenase / enoyl-CoA hydratase / 3-hydroxybutyryl-CoA epimerase: Psuf_001520.
19) (S)-3-Hydroxyoctanoyl-CoA <=> 3-Oxooctanoyl-CoA. (S)-3-Hydroxyoctanoyl-CoA + NAD+ <=> 3-Oxooctanoyl-CoA + NADH + H+ (R04745, EC 1.1.1.35). Catalysed by 3-hydroxyacyl-CoA dehydrogenase / enoyl-CoA hydratase / 3-hydroxybutyryl-CoA epimerase: Psuf_001520.
20) 3-Oxooctanoyl-CoA <=> Hexanoyl-CoA + Acetyl-CoA. Hexanoyl-CoA + Acetyl-CoA <=> CoA + 3-Oxooctanoyl-CoA (R04747, EC 2.3.1.16). Catalysed by acetyl-CoA acyltransferase: atoB_2, fadA_2, fadA_3, Psuf_010940, fadA_1.
21) Hexanoyl-CoA => trans-Hex-2-enoyl-CoA. Hexanoyl-CoA + FAD <=> trans-Hex-2-enoyl-CoA + FADH2 (R04751, EC 1.3.8.7, 1.3.8.8). Catalysed by acyl-CoA dehydrogenase: acd_2, acd_3, Psuf_065350, Psuf_000940, acd_4, acd_1, Psuf_010760, Psuf_012000; long-chain-acyl-CoA dehydrogenase: Psuf_050940.
22) trans-Hex-2-enoyl-CoA <=> (S)-Hydroxyhexanoyl-CoA. (S)-Hydroxyhexanoyl-CoA <=> trans-Hex-2-enoyl-CoA + H2O (R04749, EC 4.2.1.17). Catalysed by enoyl-CoA hydratase: Psuf_047520, Psuf_059350; 3-hydroxyacyl-CoA dehydrogenase / enoyl-CoA hydratase / 3-hydroxybutyryl-CoA epimerase: Psuf_001520.
23) (S)-Hydroxyhexanoyl-CoA <=> 3-Oxohexanoyl-CoA. (S)-Hydroxyhexanoyl-CoA + NAD+ <=> 3-Oxohexanoyl-CoA + NADH + H+ (R04748, EC 1.1.1.35). Catalysed by 3-hydroxyacyl-CoA dehydrogenase / enoyl-CoA hydratase / 3-hydroxybutyryl-CoA epimerase: Psuf_001520.
24) 3-Oxohexanoyl-CoA <=> Butanoyl-CoA + Acetyl-CoA. Acetyl-CoA + Butanoyl-CoA <=> CoA + 3-Oxohexanoyl-CoA (R01177, EC 2.3.1.16, 2.3.1.9). Catalysed by acetyl-CoA C-acetyltransferase: Psuf_034250, atoB_1 (Psuf_042650), Psuf_047010, atoB_2, Psuf_001530, Psuf_093900; acetyl-CoA acyltransferase: atoB_2, fadA_2, fadA_3, Psuf_010940, fadA_1.
25) Butanoyl-CoA => Crotonoyl-CoA. Butanoyl-CoA + FAD <=> FADH2 + Crotonoyl-CoA (R01175, EC 1.3.8.7). Catalysed by acyl-CoA dehydrogenase: acd_2, acd_3, Psuf_065350, Psuf_000940, acd_4, acd_1, Psuf_010760, Psuf_012000.
26) Crotonoyl-CoA <=> (S)-3-Hydroxybutanoyl-CoA. (S)-3-Hydroxybutanoyl-CoA <=> Crotonoyl-CoA + H2O (R03026, EC 4.2.1.17). Catalysed by enoyl-CoA hydratase: Psuf_047520, Psuf_059350; 3-hydroxyacyl-CoA dehydrogenase / enoyl-CoA hydratase / 3-hydroxybutyryl-CoA epimerase: Psuf_001520.
27) (S)-3-Hydroxybutanoyl-CoA <=> Acetoacetyl-CoA. (S)-3-Hydroxybutanoyl-CoA + NAD+ <=> Acetoacetyl-CoA + NADH + H+ (R01975, EC 1.1.1.35). Catalysed by 3-hydroxyacyl-CoA dehydrogenase / enoyl-CoA hydratase / 3-hydroxybutyryl-CoA epimerase: Psuf_001520.
28) Acetoacetyl-CoA <=> Acetyl-CoA. 2 Acetyl-CoA <=> CoA + Acetoacetyl-CoA (R00238, EC 2.3.1.16, 2.3.1.9). Catalysed by acetyl-CoA C-acetyltransferase: Psuf_034250, atoB_1, Psuf_047010, atoB_2, Psuf_001530, Psuf_093900; acetyl-CoA acyltransferase: atoB_2, fadA_2, fadA_3, Psuf_010940, fadA_1.

Further reactions:
Hexadecanoic acid <=> Palmitoyl-CoA. ATP + Hexadecanoic acid + CoA <=> AMP + Palmitoyl-CoA + Diphosphate (R01280, EC 6.2.1.3). Catalysed by long-chain-fatty-acid---CoA ligase: Psuf_057150, Psuf_059270, Psuf_071710, Psuf_093820, Psuf_010740, Psuf_011020, fadD_1 (Psuf_012780), fadD_2 (Psuf_027550).
(S)-3-Hydroxybutanoyl-CoA <=> (R)-3-Hydroxybutanoyl-CoA (R03276, EC 5.1.2.3). Catalysed by 3-hydroxyacyl-CoA dehydrogenase / enoyl-CoA hydratase / 3-hydroxybutyryl-CoA epimerase: Psuf_001520.
Glutaryl-CoA => Crotonoyl-CoA. Glutaryl-CoA + FAD <=> FADH2 + Crotonoyl-CoA + CO2 (R02487, EC 1.3.8.6). Catalysed by glutaryl-CoA dehydrogenase: Psuf_072260, Psuf_094060.
Primary alcohol <=> Aldehyde. Primary alcohol + NAD+ <=> Aldehyde + NADH + H+ (R00623, EC 1.1.1.1). Catalysed by S-(hydroxymethyl)glutathione dehydrogenase / alcohol dehydrogenase: Psuf_012150; alcohol dehydrogenase, propanol-preferring: Psuf_068470, Psuf_077100, Psuf_094090.
Aldehyde <=> Fatty acid. Aldehyde + NAD+ + H2O <=> Fatty acid + NADH + H+ (R00631, EC 1.2.1.3). Catalysed by aldehyde dehydrogenase (NAD+): Psuf_004050, Psuf_023670, Psuf_025850.
Fatty acid => omega-Hydroxy fatty acid. Fatty acid + Oxygen + 2 Reduced rubredoxin + 2 H+ <=> omega-Hydroxy fatty acid + 2 Oxidized rubredoxin + H2O (R01347, EC 1.14.15.3). Catalysed by alkane 1-monooxygenase: Psuf_059770, Psuf_091630.
Oxidized rubredoxin => Reduced rubredoxin. 2 Reduced rubredoxin + NAD+ + H+ <=> 2 Oxidized rubredoxin + NADH (R02000, EC 1.18.1.3). Catalysed by 3-phenylpropionate/trans-cinnamate dioxygenase ferredoxin reductase component: Psuf_076040, Psuf_016770.
Reduced rubredoxin + Alkane => Primary alcohol + Oxidized rubredoxin. Alkane + 2 Reduced rubredoxin + Oxygen + 2 H+ <=> 2 Oxidized rubredoxin + Primary alcohol + H2O (R02281, EC 1.14.15.3). Catalysed by alkane 1-monooxygenase: Psuf_059770, Psuf_091630.

Modules complete in this genome:
beta-Oxidation, acyl-CoA synthesis (M00086)
beta-Oxidation (M00087)
